A KEGG organism pathway
Organism: Pseudoalteromonas xiamenensis (Prokaryotes > Bacteria > other Gammaproteobacteria > Pseudoalteromonas)
Genes are placed on KEGG's reference pathway by orthology. The organism may not use every step.

## Reaction sequence 1 (genes listed for only part of it)
(1) Palmitoyl-CoA => trans-Hexadec-2-enoyl-CoA. Palmitoyl-CoA + FAD <=> trans-Hexadec-2-enoyl-CoA + FADH2 (R01279, EC 1.3.99.-). Catalysed by acyl-CoA dehydrogenase: J5O05_02720, fadE (J5O05_03015), J5O05_19955.
(2) trans-Hexadec-2-enoyl-CoA <=> (S)-3-Hydroxyhexadecanoyl-CoA. (S)-3-Hydroxyhexadecanoyl-CoA <=> trans-Hexadec-2-enoyl-CoA + H2O (R04738, EC 4.2.1.17). Catalysed by 3-hydroxyacyl-CoA dehydrogenase / enoyl-CoA hydratase / 3-hydroxybutyryl-CoA epimerase: fadJ (J5O05_03865).
(3) (S)-3-Hydroxyhexadecanoyl-CoA <=> 3-Oxopalmitoyl-CoA. (S)-3-Hydroxyhexadecanoyl-CoA + NAD+ <=> 3-Oxopalmitoyl-CoA + NADH + H+ (R04737, EC 1.1.1.35). Catalysed by 3-hydroxyacyl-CoA dehydrogenase / enoyl-CoA hydratase / 3-hydroxybutyryl-CoA epimerase: fadJ.
(4) 3-Oxopalmitoyl-CoA <=> Tetradecanoyl-CoA + Acetyl-CoA. Tetradecanoyl-CoA + Acetyl-CoA <=> CoA + 3-Oxopalmitoyl-CoA (R03991, EC 2.3.1.16). Catalysed by acetyl-CoA acyltransferase: fadI (J5O05_03870), fadA (J5O05_10195).
(5) Tetradecanoyl-CoA => trans-Tetradec-2-enoyl-CoA. Tetradecanoyl-CoA + FAD <=> trans-Tetradec-2-enoyl-CoA + FADH2 (R03990, EC 1.3.99.-). Catalysed by acyl-CoA dehydrogenase: J5O05_02720, fadE, J5O05_19955.
(6) trans-Tetradec-2-enoyl-CoA <=> (S)-3-Hydroxytetradecanoyl-CoA. (S)-3-Hydroxytetradecanoyl-CoA <=> trans-Tetradec-2-enoyl-CoA + H2O (R04740, EC 4.2.1.17). Catalysed by 3-hydroxyacyl-CoA dehydrogenase / enoyl-CoA hydratase / 3-hydroxybutyryl-CoA epimerase: fadJ.
(7) (S)-3-Hydroxytetradecanoyl-CoA <=> 3-Oxotetradecanoyl-CoA. (S)-3-Hydroxytetradecanoyl-CoA + NAD+ <=> 3-Oxotetradecanoyl-CoA + NADH (R04739, EC 1.1.1.35). Catalysed by 3-hydroxyacyl-CoA dehydrogenase / enoyl-CoA hydratase / 3-hydroxybutyryl-CoA epimerase: fadJ.
(8) 3-Oxotetradecanoyl-CoA <=> Lauroyl-CoA + Acetyl-CoA. Lauroyl-CoA + Acetyl-CoA <=> CoA + 3-Oxotetradecanoyl-CoA (R03858, EC 2.3.1.16). Catalysed by acetyl-CoA acyltransferase: fadI, fadA.
(9) Lauroyl-CoA => 2-trans-Dodecenoyl-CoA. Lauroyl-CoA + FAD <=> 2-trans-Dodecenoyl-CoA + FADH2 (R03857, EC 1.3.99.-). Catalysed by acyl-CoA dehydrogenase: J5O05_02720, fadE, J5O05_19955.
(10) 2-trans-Dodecenoyl-CoA <=> (S)-3-Hydroxydodecanoyl-CoA. (S)-3-Hydroxydodecanoyl-CoA <=> 2-trans-Dodecenoyl-CoA + H2O (R04170, EC 4.2.1.17). Catalysed by 3-hydroxyacyl-CoA dehydrogenase / enoyl-CoA hydratase / 3-hydroxybutyryl-CoA epimerase: fadJ.
(11) (S)-3-Hydroxydodecanoyl-CoA <=> 3-Oxododecanoyl-CoA. (S)-3-Hydroxydodecanoyl-CoA + NAD+ <=> 3-Oxododecanoyl-CoA + NADH + H+ (R04741, EC 1.1.1.35). Catalysed by 3-hydroxyacyl-CoA dehydrogenase / enoyl-CoA hydratase / 3-hydroxybutyryl-CoA epimerase: fadJ.
(12) 3-Oxododecanoyl-CoA <=> Decanoyl-CoA + Acetyl-CoA. Decanoyl-CoA + Acetyl-CoA <=> CoA + 3-Oxododecanoyl-CoA (R04742, EC 2.3.1.16). Catalysed by acetyl-CoA acyltransferase: fadI, fadA.
(13) Decanoyl-CoA => trans-Dec-2-enoyl-CoA. Decanoyl-CoA + FAD <=> trans-Dec-2-enoyl-CoA + FADH2 (R04754, EC 1.3.99.-). Catalysed by acyl-CoA dehydrogenase: J5O05_02720, fadE, J5O05_19955.
(14) trans-Dec-2-enoyl-CoA <=> (S)-Hydroxydecanoyl-CoA. (S)-Hydroxydecanoyl-CoA <=> trans-Dec-2-enoyl-CoA + H2O (R04744, EC 4.2.1.17). Catalysed by 3-hydroxyacyl-CoA dehydrogenase / enoyl-CoA hydratase / 3-hydroxybutyryl-CoA epimerase: fadJ.
(15) (S)-Hydroxydecanoyl-CoA <=> 3-Oxodecanoyl-CoA. Reaction R04743. No gene is listed for this step.
(16) 3-Oxodecanoyl-CoA <=> Octanoyl-CoA + Acetyl-CoA. Octanoyl-CoA + Acetyl-CoA <=> CoA + 3-Oxodecanoyl-CoA (R03778, EC 2.3.1.16). Catalysed by acetyl-CoA acyltransferase: fadI, fadA.
(17) Octanoyl-CoA => trans-Oct-2-enoyl-CoA. Octanoyl-CoA + FAD <=> trans-Oct-2-enoyl-CoA + FADH2 (R03777, EC 1.3.99.-). Catalysed by acyl-CoA dehydrogenase: J5O05_02720, fadE, J5O05_19955.
(18) trans-Oct-2-enoyl-CoA <=> (S)-3-Hydroxyoctanoyl-CoA. (S)-3-Hydroxyoctanoyl-CoA <=> trans-Oct-2-enoyl-CoA + H2O (R04746, EC 4.2.1.17). Catalysed by 3-hydroxyacyl-CoA dehydrogenase / enoyl-CoA hydratase / 3-hydroxybutyryl-CoA epimerase: fadJ.
(19) (S)-3-Hydroxyoctanoyl-CoA <=> 3-Oxooctanoyl-CoA. (S)-3-Hydroxyoctanoyl-CoA + NAD+ <=> 3-Oxooctanoyl-CoA + NADH + H+ (R04745, EC 1.1.1.35). Catalysed by 3-hydroxyacyl-CoA dehydrogenase / enoyl-CoA hydratase / 3-hydroxybutyryl-CoA epimerase: fadJ.
(20) 3-Oxooctanoyl-CoA <=> Hexanoyl-CoA + Acetyl-CoA. Hexanoyl-CoA + Acetyl-CoA <=> CoA + 3-Oxooctanoyl-CoA (R04747, EC 2.3.1.16). Catalysed by acetyl-CoA acyltransferase: fadI, fadA.
(21) Hexanoyl-CoA => trans-Hex-2-enoyl-CoA. Hexanoyl-CoA + FAD <=> trans-Hex-2-enoyl-CoA + FADH2 (R04751, EC 1.3.99.-). Catalysed by acyl-CoA dehydrogenase: J5O05_02720, fadE, J5O05_19955.
(22) trans-Hex-2-enoyl-CoA <=> (S)-Hydroxyhexanoyl-CoA. (S)-Hydroxyhexanoyl-CoA <=> trans-Hex-2-enoyl-CoA + H2O (R04749, EC 4.2.1.17). Catalysed by 3-hydroxyacyl-CoA dehydrogenase / enoyl-CoA hydratase / 3-hydroxybutyryl-CoA epimerase: fadJ.
(23) (S)-Hydroxyhexanoyl-CoA <=> 3-Oxohexanoyl-CoA. (S)-Hydroxyhexanoyl-CoA + NAD+ <=> 3-Oxohexanoyl-CoA + NADH + H+ (R04748, EC 1.1.1.35). Catalysed by 3-hydroxyacyl-CoA dehydrogenase / enoyl-CoA hydratase / 3-hydroxybutyryl-CoA epimerase: fadJ.
(24) 3-Oxohexanoyl-CoA <=> Butanoyl-CoA + Acetyl-CoA. Acetyl-CoA + Butanoyl-CoA <=> CoA + 3-Oxohexanoyl-CoA (R01177, EC 2.3.1.16, 2.3.1.9). Catalysed by acetyl-CoA C-acetyltransferase: J5O05_01800; acetyl-CoA acyltransferase: fadI, fadA.
(25) Butanoyl-CoA => Crotonoyl-CoA. Butanoyl-CoA + FAD <=> FADH2 + Crotonoyl-CoA (R01175, EC 1.3.99.-). Catalysed by acyl-CoA dehydrogenase: J5O05_02720, fadE, J5O05_19955.
(26) Crotonoyl-CoA <=> (S)-3-Hydroxybutanoyl-CoA. (S)-3-Hydroxybutanoyl-CoA <=> Crotonoyl-CoA + H2O (R03026, EC 4.2.1.17). Catalysed by 3-hydroxyacyl-CoA dehydrogenase / enoyl-CoA hydratase / 3-hydroxybutyryl-CoA epimerase: fadJ.
(27) (S)-3-Hydroxybutanoyl-CoA <=> Acetoacetyl-CoA. (S)-3-Hydroxybutanoyl-CoA + NAD+ <=> Acetoacetyl-CoA + NADH + H+ (R01975, EC 1.1.1.35). Catalysed by 3-hydroxyacyl-CoA dehydrogenase / enoyl-CoA hydratase / 3-hydroxybutyryl-CoA epimerase: fadJ.
(28) Acetoacetyl-CoA <=> Acetyl-CoA. 2 Acetyl-CoA <=> CoA + Acetoacetyl-CoA (R00238, EC 2.3.1.16, 2.3.1.9). Catalysed by acetyl-CoA C-acetyltransferase: J5O05_01800; acetyl-CoA acyltransferase: fadI, fadA.

## Further reactions
- Hexadecanoic acid <=> Palmitoyl-CoA. ATP + Hexadecanoic acid + CoA <=> AMP + Palmitoyl-CoA + Diphosphate (R01280, EC 6.2.1.3). Catalysed by long-chain-fatty-acid---CoA ligase: fadD (J5O05_20340).
- (S)-3-Hydroxybutanoyl-CoA <=> (R)-3-Hydroxybutanoyl-CoA (R03276, EC 5.1.2.3). Catalysed by 3-hydroxyacyl-CoA dehydrogenase / enoyl-CoA hydratase / 3-hydroxybutyryl-CoA epimerase: fadJ.
- Primary alcohol <=> Aldehyde. Primary alcohol + NAD+ <=> Aldehyde + NADH + H+ (R00623, EC 1.1.1.1). Catalysed by S-(hydroxymethyl)glutathione dehydrogenase / alcohol dehydrogenase: J5O05_21245.
- Oxidized rubredoxin => Reduced rubredoxin. 2 Reduced rubredoxin + NAD+ + H+ <=> 2 Oxidized rubredoxin + NADH (R02000, EC 1.18.1.3). Catalysed by 3-phenylpropionate/trans-cinnamate dioxygenase ferredoxin reductase component: J5O05_08160.

The pathway described above: Fatty acid degradation - Pseudoalteromonas xiamenensis
KEGG pathway pxi00071
Class: Metabolism > Lipid metabolism

## Modules complete in this genome
- beta-Oxidation, acyl-CoA synthesis (M00086)
- beta-Oxidation (M00087)
